Solute transport > carrier-mediated transport > CDF superfamily > CaCA family
Olea europaea, MapMan bin assignment (PLAZA 5.0)

Identifier: 24.2.9.1
Parent bin: Solute transport > carrier-mediated transport > CDF superfamily
Child terms with annotated genes: Solute transport > carrier-mediated transport > CDF superfamily > CaCA family > cation antiporter (CAX) (7); Solute transport > carrier-mediated transport > CDF superfamily > CaCA family > cation:calcium cation exchanger (CCX) (7); Solute transport > carrier-mediated transport > CDF superfamily > CaCA family > magnesium cation:proton antiporter (MHX) (1); Solute transport > carrier-mediated transport > CDF superfamily > CaCA family > cation exchanger (NCL/EF-CAX) (14)

Solute transport > carrier-mediated transport > CDF superfamily > CaCA family > cation antiporter (CAX) (7):
- Oeu019530.1
- Oeu019533.1
- Oeu019534.1
- Oeu026481.1
- Oeu037955.2
- Oeu053406.4
- Oeu064501.1

Solute transport > carrier-mediated transport > CDF superfamily > CaCA family > cation:calcium cation exchanger (CCX) (7):
- Oeu023742.1
- Oeu027744.2
- Oeu043641.1
- Oeu052785.1
- Oeu058830.1
- Oeu057872.1
- Oeu000280.1

Solute transport > carrier-mediated transport > CDF superfamily > CaCA family > magnesium cation:proton antiporter (MHX) (1):
Oeu046676.1

Solute transport > carrier-mediated transport > CDF superfamily > CaCA family > cation exchanger (NCL/EF-CAX) (14):
- Oeu048406.1
- Oeu026693.1
- Oeu061335.1
- Oeu002998.1
- Oeu045070.1
- Oeu002558.1
- Oeu051101.2
- Oeu061336.1
- Oeu048416.1
- Oeu048412.1
- Oeu060568.1
- Oeu060569.1
- Oeu048403.1
- Oeu062330.1
